Terpenoid backbone biosynthesis - Marvinbryantia formatexigens
KEGG pathway mfor00900
Organism: Marvinbryantia formatexigens (Prokaryotes > Bacteria > Clostridia > Marvinbryantia)
Projected from a reference pathway through KEGG orthologs, so not all of it need apply to this organism.
Only part of this genome's gene assignments is listed here.
Class: Metabolism > Metabolism of terpenoids and polyketides

[C5 isoprenoid biosynthesis, non-mevalonate pathway (module M00096, partly present)]
1. D-Glyceraldehyde 3-phosphate + Pyruvate <=> 1-Deoxy-D-xylulose 5-phosphate. Pyruvate + D-Glyceraldehyde 3-phosphate <=> 1-Deoxy-D-xylulose 5-phosphate + CO2 (R05636, EC 2.2.1.7). Catalysed by 1-deoxy-D-xylulose-5-phosphate synthase: dxs (NQ534_00030).
2. 1-Deoxy-D-xylulose 5-phosphate => 2-C-Methyl-D-erythritol 4-phosphate. 2-C-Methyl-D-erythritol 4-phosphate + NADP+ <=> 1-Deoxy-D-xylulose 5-phosphate + NADPH + H+ (R05688, EC 1.1.1.267). Catalysed by 1-deoxy-D-xylulose-5-phosphate reductoisomerase: NQ534_17195.
3. 2-C-Methyl-D-erythritol 4-phosphate => 4-(Cytidine 5'-diphospho)-2-C-methyl-D-erythritol. 2-C-Methyl-D-erythritol 4-phosphate + CTP <=> 4-(Cytidine 5'-diphospho)-2-C-methyl-D-erythritol + Diphosphate (R05633, EC 2.7.7.60). Catalysed by 2-C-methyl-D-erythritol 4-phosphate cytidylyltransferase: ispD (NQ534_16520).
4. 4-(Cytidine 5'-diphospho)-2-C-methyl-D-erythritol => 2-Phospho-4-(cytidine 5'-diphospho)-2-C-methyl-D-erythritol. 4-(Cytidine 5'-diphospho)-2-C-methyl-D-erythritol + ATP <=> 2-Phospho-4-(cytidine 5'-diphospho)-2-C-methyl-D-erythritol + ADP (R05634, EC 2.7.1.148). Catalysed by 4-diphosphocytidyl-2-C-methyl-D-erythritol kinase: ispE (NQ534_07020).
5. 2-Phospho-4-(cytidine 5'-diphospho)-2-C-methyl-D-erythritol => 2-C-Methyl-D-erythritol 2,4-cyclodiphosphate. 2-Phospho-4-(cytidine 5'-diphospho)-2-C-methyl-D-erythritol <=> 2-C-Methyl-D-erythritol 2,4-cyclodiphosphate + CMP (R05637, EC 4.6.1.12). Catalysed by 2-C-methyl-D-erythritol 2,4-cyclodiphosphate synthase: ispF (NQ534_12885).
6. 2-C-Methyl-D-erythritol 2,4-cyclodiphosphate => 1-Hydroxy-2-methyl-2-butenyl 4-diphosphate. 2-C-Methyl-D-erythritol 2,4-cyclodiphosphate + 2 Reduced ferredoxin <=> 1-Hydroxy-2-methyl-2-butenyl 4-diphosphate + H2O + 2 Oxidized ferredoxin (R08689, EC 1.17.7.1). Catalysed by (E)-4-hydroxy-3-methylbut-2-enyl-diphosphate synthase: ispG (NQ534_16260). Alternatively: 1-Hydroxy-2-methyl-2-butenyl 4-diphosphate + H2O + Oxidized flavodoxin <=> 2-C-Methyl-D-erythritol 2,4-cyclodiphosphate + Reduced flavodoxin (R10859, EC 1.17.7.3). Catalysed by (E)-4-hydroxy-3-methylbut-2-enyl-diphosphate synthase: ispG.
7. 1-Hydroxy-2-methyl-2-butenyl 4-diphosphate => Isopentenyl diphosphate. 1-Hydroxy-2-methyl-2-butenyl 4-diphosphate + 2 Reduced ferredoxin + 2 H+ <=> Isopentenyl diphosphate + 2 Oxidized ferredoxin + H2O (R05884, EC 1.17.7.4). Catalysed by 4-hydroxy-3-methylbut-2-en-1-yl diphosphate reductase: ispH (NQ534_02955).
8. Isopentenyl diphosphate <=> Dimethylallyl diphosphate. Reaction R01123.

[C10-C20 isoprenoid biosynthesis, bacteria (module M00364, partly present)]
1. Dimethylallyl diphosphate + Isopentenyl diphosphate => Geranyl diphosphate. Dimethylallyl diphosphate + Isopentenyl diphosphate <=> Diphosphate + Geranyl diphosphate (R01658, EC 2.5.1.1). Catalysed by geranylgeranyl diphosphate synthase, type II: NQ534_00035.
2. Geranyl diphosphate + Isopentenyl diphosphate => trans,trans-Farnesyl diphosphate. Geranyl diphosphate + Isopentenyl diphosphate <=> Diphosphate + trans,trans-Farnesyl diphosphate (R02003, EC 2.5.1.10). Catalysed by geranylgeranyl diphosphate synthase, type II: NQ534_00035.
3. trans,trans-Farnesyl diphosphate + Isopentenyl diphosphate => Geranylgeranyl diphosphate. trans,trans-Farnesyl diphosphate + Isopentenyl diphosphate <=> Diphosphate + Geranylgeranyl diphosphate (R02061, EC 2.5.1.29). Catalysed by geranylgeranyl diphosphate synthase, type II: NQ534_00035.

[Further reactions]
* 1-Hydroxy-2-methyl-2-butenyl 4-diphosphate => Dimethylallyl diphosphate. Dimethylallyl diphosphate + 2 Oxidized ferredoxin + H2O <=> 1-Hydroxy-2-methyl-2-butenyl 4-diphosphate + 2 Reduced ferredoxin + 2 H+ (R08210, EC 1.17.7.4). Catalysed by 4-hydroxy-3-methylbut-2-en-1-yl diphosphate reductase: ispH.
* trans,trans-Farnesyl diphosphate => di-trans,poly-cis-Undecaprenyl diphosphate. trans,trans-Farnesyl diphosphate + 8 Isopentenyl diphosphate <=> di-trans,poly-cis-Undecaprenyl diphosphate + 8 Diphosphate (R06447, EC 2.5.1.31). Catalysed by undecaprenyl diphosphate synthase: NQ534_17185.
